Protein modification > phosphorylation > protein aspartate phosphatase superfamily > phosphatase (EYA)
Musa acuminata, MapMan bin assignment (PLAZA 5.0)

Identifier: 18.4.26.2
Parent bin: Protein modification > phosphorylation > protein aspartate phosphatase superfamily

Genes assigned to this bin (3):
- Ma02_g06710
- Ma10_g07590
- Ma07_g17000
